γ-glutamyl cycle

Organism: Arabidopsis halleri
Source: AhalleriCyc enzyme list, placed on PMN pathways by enzyme name (computationally predicted pathway/genome database)

Steps:
1. L-cysteinylglycine + H2O => L-cysteine + glycine (EC 3.4.13.18; RXN-6622)
   no enzyme is linked to this step in the database
   follows step 5
2. 5-oxo-L-proline + 2 H2O + ATP => H+ + L-glutamate + phosphate + ADP (EC 3.5.2.9; 5-OXOPROLINASE-ATP-HYDROLYSING-RXN)
   enzyme: 5-oxoprolinase, encoded by Ah7G36910
   follows step 6
[glutathione biosynthesis]
3. L-glutamate + L-cysteine + ATP => γ-L-glutamyl-L-cysteine + ADP + phosphate + H+ (EC 6.3.2.2; GLUTCYSLIG-RXN)
   no enzyme is linked to this step in the database
4. glycine + γ-L-glutamyl-L-cysteine + ATP => glutathione + ADP + phosphate + H+ (EC 6.3.2.3; GLUTATHIONE-SYN-RXN)
   enzyme: glutathione synthetase, encoded by Ah6G30200
5. glutathione + a proteinogenic amino acid => an α-(γ-L-glutamyl)-L-amino acid + L-cysteinylglycine (EC 2.3.2.2; RXN-6601)
   no enzyme is linked to this step in the database
6. an α-(γ-L-glutamyl)-L-amino acid => an L-amino acid + 5-oxo-L-proline (EC 4.3.2.9; GAMMA-GLUTAMYLCYCLOTRANSFERASE-RXN)
   no enzyme is linked to this step in the database

Genes (2): Ah7G36910, Ah6G30200

Identifier: PWY-4041
Synonyms: glutathione metabolism
Pathway class: Reductant Biosynthesis
Sub-pathways: glutathione biosynthesis
Evidence in the reference record: computational

Summary (from the reference record of this pathway):
General background: The γ-glutamyl cycle has long been regarded as a glutathione-dependent amino acid transport system across membranes into cells such as L-cysteine, L-methionine, and L-glutamine [PMID 5274454]. Others have considered the cycle as a producer of extracellular signals, i.e. gamma-glutamyl amino acids, that are converted, for example to 5-oxoproline, which activates uptake and/or metabolism of amino acids [PMID 2575355]. In either case it has been demonstrated that the γ-glutamyl cycle links the intracellular glutathione biosynthesis and the consumption of glutathione, which represents the major thiol and reductant in eukaryotic organisms. About the pathway: The first step in the cycle comprises the formation of γ-glutamyl amino acids by cleaving the γ-peptide bond between glutamate and cysteine. The enzyme(s), i.e. γ-glutamyltransferase (GGT - syn. γ-glutamyl transpeptidase, EC 2.3.2.2) has been identified and partially characterized in Arabidopsis thaliana. It has been shown that the two identified genes encoding GGT are differentially expressed indicating variant functions in special tissues [PMID 17316175]. The following steps catalyzed by γ-glutamylcyclotransferase and 5-oxoprolinase producing 5-oxoproline and L-glutamate, respectively. Those enzymes have not yet been characterized in Arabidopsis, but have been shown to be present in plants [PMID 9601076] [PMID 7445678] [PMID 16660609] [PMID 11302195]. The final steps to close the cycle are carried out by glutamate-cysteine ligase and glutathione-synthase. The formation of the amide linkage between cycsteine and glutamate is catalyzed by the glutamate-cysteine ligase; the reaction has been regarded as rate-limiting step in the formation of glutathione and was characterized in Arabidopsis thaliana [PMID 1112810] [PMID 7937837]. Glutathione synthetase is a physiological dimer and catalyzes the ATP-dependent conversion of L-γ-glutamylcysteine to glutathione. The enzyme has been found and characterized in Arabidopsis confirming its molecular function by recombinant expressed protein and functional complementation of glutathione synthase deficient heterologous organisms [PMID 8612643] [PMID 8914526] [PMID 15302873].
